Other Amino Acid Metabolism in Pseudophaeobacter leonis 306
Subsystem of EMBL GEMs Pseudophaeobacter leonis 306, a genome-scale metabolic model of Pseudophaeobacter leonis 306. It holds 3 reactions and 4 genes.
The model file names no subsystems; reactions are grouped by the subsystem or pathway that their identifiers have in BiGG, VMH, KEGG or MetaCyc, so a group may be only a fragment of its pathway.

1. Choline dehydrogenase (CHOLD), EC 1.1.1.1
   Choline + NAD+ => Betaine aldehyde + H+ + NADH  (cytosol)
   Genes: WP_083095811.1 or WP_083100986.1

2. D amino acid oxidase (DALAOX), EC 1.4.3.3
   D-Alanine + H2O + O2 => Hydrogen peroxide + Ammonium + Pyruvate  (cytosol)
   Genes: WP_083096369.1

3. G glutamyltransferase (GTMLT), EC 2.3.2.2
   L-Alanine + Reduced glutathione => Cys-Gly + 5 L Glutamyl L alanine  (cytosol)
   Genes: WP_083096047.1

Genes: WP_083095811.1, WP_083100986.1, WP_083096369.1, WP_083096047.1